A KEGG organism pathway
Organism: Paenibacillus beijingensis (Prokaryotes > Bacteria > Bacilli > Paenibacillus)
Derived from the reference map by orthology, which does not show that the pathway is active here.

[Genes]
  VN24_12600: DNA-directed RNA polymerase subunit beta [K03043; EC 2.7.7.6]
  VN24_12605: DNA-directed RNA polymerase subunit beta' [K03046; EC 2.7.7.6]
  VN24_12780: DNA-directed RNA polymerase subunit alpha [K03040; EC 2.7.7.6]
  VN24_20115: DNA-directed RNA polymerase subunit omega [K03060; EC 2.7.7.6]
  VN24_10905: DNA-directed RNA polymerase subunit delta [K03048]

This pathway is RNA polymerase - Paenibacillus beijingensis.
KEGG pathway pbj03020
Class: Genetic Information Processing > Transcription
